A KEGG organism pathway
Organism: Qipengyuania soli (Prokaryotes > Bacteria > Alphaproteobacteria > Qipengyuania)
Projected from a reference pathway through KEGG orthologs, so not all of it need apply to this organism.

[Reaction sequence 1]
(1) L-Aspartate => 4-Phospho-L-aspartate. ATP + L-Aspartate <=> ADP + 4-Phospho-L-aspartate (R00480, EC 2.7.2.4). Catalysed by aspartate kinase: IRL76_11315.
(2) 4-Phospho-L-aspartate => L-Aspartate 4-semialdehyde. L-Aspartate 4-semialdehyde + Orthophosphate + NADP+ <=> 4-Phospho-L-aspartate + NADPH + H+ (R02291, EC 1.2.1.11). Catalysed by aspartate-semialdehyde dehydrogenase: IRL76_06920.
(3) L-Aspartate 4-semialdehyde => (2S,4S)-4-Hydroxy-2,3,4,5-tetrahydrodipicolinate. L-Aspartate 4-semialdehyde + Pyruvate <=> (2S,4S)-4-Hydroxy-2,3,4,5-tetrahydrodipicolinate + H2O (R10147, EC 4.3.3.7). Catalysed by 4-hydroxy-tetrahydrodipicolinate synthase: IRL76_07460.
(4) (2S,4S)-4-Hydroxy-2,3,4,5-tetrahydrodipicolinate => 2,3,4,5-Tetrahydrodipicolinate. 2,3,4,5-Tetrahydrodipicolinate + NAD+ + H2O <=> (2S,4S)-4-Hydroxy-2,3,4,5-tetrahydrodipicolinate + NADH + H+ (R04198, EC 1.17.1.8). Catalysed by 4-hydroxy-tetrahydrodipicolinate reductase: IRL76_10680. Alternatively: 2,3,4,5-Tetrahydrodipicolinate + NADP+ + H2O <=> (2S,4S)-4-Hydroxy-2,3,4,5-tetrahydrodipicolinate + NADPH + H+ (R04199, EC 1.17.1.8). Catalysed by 4-hydroxy-tetrahydrodipicolinate reductase: IRL76_10680.
(5) 2,3,4,5-Tetrahydrodipicolinate => N-Succinyl-2-L-amino-6-oxoheptanedioate. Succinyl-CoA + 2,3,4,5-Tetrahydrodipicolinate + H2O <=> CoA + N-Succinyl-2-L-amino-6-oxoheptanedioate (R04365, EC 2.3.1.117). Catalysed by 2,3,4,5-tetrahydropyridine-2,6-dicarboxylate N-succinyltransferase: dapD (IRL76_00385).
(6) N-Succinyl-2-L-amino-6-oxoheptanedioate <=> N-Succinyl-LL-2,6-diaminoheptanedioate. N-Succinyl-LL-2,6-diaminoheptanedioate + 2-Oxoglutarate <=> N-Succinyl-2-L-amino-6-oxoheptanedioate + L-Glutamate (R04475, EC 2.6.1.17). Catalysed by acetylornithine/N-succinyldiaminopimelate aminotransferase: IRL76_12040.
(7) N-Succinyl-LL-2,6-diaminoheptanedioate => LL-2,6-Diaminoheptanedioate. N-Succinyl-LL-2,6-diaminoheptanedioate + H2O <=> Succinate + LL-2,6-Diaminoheptanedioate (R02734, EC 3.5.1.18). Catalysed by succinyl-diaminopimelate desuccinylase: dapE (IRL76_10710).
(8) LL-2,6-Diaminoheptanedioate <=> meso-2,6-Diaminoheptanedioate (R02735, EC 5.1.1.7). Catalysed by diaminopimelate epimerase: IRL76_03935.
(9) meso-2,6-Diaminoheptanedioate => L-Lysine. meso-2,6-Diaminoheptanedioate <=> L-Lysine + CO2 (R00451, EC 4.1.1.20). Catalysed by diaminopimelate decarboxylase: lysA (IRL76_02430), IRL76_06325.

[Further reactions]
  meso-2,6-Diaminoheptanedioate => UDP-N-acetylmuramoyl-L-alanyl-gamma-D-glutamyl-meso-2,6-diaminopimelate. ATP + UDP-N-acetylmuramoyl-L-alanyl-D-glutamate + meso-2,6-Diaminoheptanedioate <=> ADP + Orthophosphate + UDP-N-acetylmuramoyl-L-alanyl-gamma-D-glutamyl-meso-2,6-diaminopimelate (R02788, EC 6.3.2.13). Catalysed by UDP-N-acetylmuramoyl-L-alanyl-D-glutamate--2,6-diaminopimelate ligase: IRL76_02100.
  UDP-N-acetylmuramoyl-L-alanyl-gamma-D-glutamyl-meso-2,6-diaminopimelate => UDP-N-acetylmuramoyl-L-alanyl-D-glutamyl-6-carboxy-L-lysyl-D-alanyl-D-alanine. ATP + UDP-N-acetylmuramoyl-L-alanyl-gamma-D-glutamyl-meso-2,6-diaminopimelate + D-Alanyl-D-alanine <=> ADP + Orthophosphate + UDP-N-acetylmuramoyl-L-alanyl-D-glutamyl-6-carboxy-L-lysyl-D-alanyl-D-alanine (R04617, EC 6.3.2.10). Catalysed by UDP-N-acetylmuramoyl-tripeptide--D-alanyl-D-alanine ligase: IRL76_02105.
  L-Homoserine <=> L-Aspartate 4-semialdehyde. L-Homoserine + NAD+ <=> L-Aspartate 4-semialdehyde + NADH + H+ (R01773, EC 1.1.1.3). Catalysed by homoserine dehydrogenase: IRL76_12195.
  L-Homoserine <=> L-Aspartate 4-semialdehyde. L-Homoserine + NADP+ <=> L-Aspartate 4-semialdehyde + NADPH + H+ (R01775, EC 1.1.1.3). Catalysed by homoserine dehydrogenase: IRL76_12195.

This pathway is Lysine biosynthesis - Qipengyuania soli.
KEGG pathway qso00300
Class: Metabolism > Amino acid metabolism

[Modules complete in this genome]
  Lysine biosynthesis, succinyl-DAP pathway, aspartate => lysine (M00016)
